One subsystem of EMBL GEMs Simonsiella muelleri ATCC 29453, a genome-scale metabolic model of Simonsiella muelleri ATCC 29453: 3 reactions and 2 genes.
The model file names no subsystems; reactions are grouped by the subsystem or pathway that their identifiers have in BiGG, VMH, KEGG or MetaCyc, so a group may be only a fragment of its pathway.

1. HSDx, EC 1.1.1.3
   L-Homoserine + NAD+ ⇌ L-Aspartate 4-semialdehyde + H+ + NADH  (cytosol)
   Genes: WP_002640991.1

2. L-allo-Threonine Aldolase, EC 4.1.2.5
   L-Allo-threonine → Acetaldehyde + Glycine  (cytosol)
   Genes: WP_002642831.1

3. Threonine aldolase, EC 4.1.2.5
   L-Threonine → Acetaldehyde + Glycine  (cytosol)
   Genes: WP_002642831.1

Subsystem: Glycine, serine, alanine, and threonine metabolism